D-tagatose 6-phosphate degradation in Mitsuokella jalaludinii

Class: Carbohydrate metabolism. Proteins placed by automatic annotation (unreviewed entries).

Sub-pathway: D-glyceraldehyde 3-phosphate and glycerone phosphate from D-tagatose 6-phosphate
Step 1 of 2: tagatose-6-phosphate kinase (EC 2.7.1.144). Genes: rbsK (ERS852385_01571, A0A174AFF4), lacC (ERS852385_01991, A0A174BUC9)
  D-tagatofuranose 6-phosphate + ATP = D-tagatofuranose 1,6-bisphosphate + ADP + H(+) [RHEA:12420]
